Organism: Brassica napus

Inferred computationally, by protein orthology, from the curated rice pathway; names of forms and residue numbers follow that pathway's proteins.

Steps in order:

1. Glutaminase
Reaction: L-Gln + H2O => L-Glu + NH3
Takes place in: cytosol
Catalyst: glutaminase, glutaminase activity (EC 3.5.1.2)
Where:
  L-Gln = L-glutamine zwitterion
  L-Glu = L-glutamate(1-)
  glutaminase = any of Homologues of LOC_Os02g47850, Homologues of LOC_Os06g15420
  Homologues of LOC_Os02g47850 = any of LOC106354079, GSBRNA2T00079498001, LOC106435229, LOC106406783
  Homologues of LOC_Os06g15420 = any of GSBRNA2T00129743001, LOC106348011, GSBRNA2T00134622001, LOC106433510
Next: step 2

2. glutamate 5-kinase
Reaction: L-Glu + ATP => L-glutamate-5-phosphate + ADP
Takes place in: cytosol
Catalyst: Homologues of Glutamate 5-kinase/Glutamate-5-semialdehyde dehydrogenase (LOC_OS05G38150), glutamate 5-kinase activity (EC 2.7.2.11)
Where:
  L-glutamate-5-phosphate = L-gamma-glutamyl phosphate
  Homologues of Glutamate 5-kinase/Glutamate-5-semialdehyde dehydrogenase (LOC_OS05G38150) = any of LOC106438070, LOC106450268, LOC106415918, LOC106391557, LOC106360784, LOC106451021, LOC106445364, LOC111205300, LOC106395965, LOC106420560
Next: step 3

3. glutamate-5-semialdehyde dehydrogenase
Reaction: L-glutamate-5-phosphate + NADPH + H+ => L-Glu5S + Pi + NADP+
Takes place in: cytosol
Catalyst: Homologues of Glutamate 5-kinase/Glutamate-5-semialdehyde dehydrogenase (LOC_OS05G38150), glutamate-5-semialdehyde dehydrogenase (NADP+) activity (EC 1.2.1.41)
Where:
  L-Glu5S = L-glutamic 5-semialdehyde zwitterion
Next: step 5
Leads on, in another pathway, to: ornithine aminotransferase

4. arginase
Reaction: L-Arg + H2O => L-Orn + Urea
Takes place in: cytosol
Catalyst: Homologues of arginase (LOC_Os04g01590), arginase activity (EC 3.5.3.1)
Where:
  L-Arg = L-argininium(1+)
  L-Orn = L-ornithinium(1+)
  Homologues of arginase (LOC_Os04g01590) = any of GSBRNA2T00119781001, LOC106438467
Next: step 5, step 6
Leads on, in another pathway, to: ornithine carbamoyltransferase; ornithine aminotransferase; Conversion of L-Ornithine to L-citrulline

5. ornithine aminotransferase (L-glutamate-5-semialdehyde to L-ornithine)
Reaction: L-Glu + L-Glu5S => L-Orn + 2OG
Takes place in: cytosol
Where:
  2OG = 2-oxoglutarate(2-)
Follows, from another pathway: ornithine carbamoyltransferase

6. ornithine carbamoyltransferase (L-ornithine to L-citrulline)
Reaction: L-Orn + CAP => L-Cit + Pi
Takes place in: cytosol
Where:
  CAP = carbamoyl phosphate(2-)
  L-Cit = L-citrulline zwitterion
Follows, from another pathway: Synthesis of L-Ornithine catalyzed by acetyltransferase; Synthesis of L-Ornithine catalyzed by deacetylase; ornithine aminotransferase

Members (20): GSBRNA2T00079498001, GSBRNA2T00119781001, GSBRNA2T00129743001, GSBRNA2T00134622001, LOC106348011, LOC106354079, LOC106360784, LOC106391557, LOC106395965, LOC106406783, LOC106415918, LOC106420560, LOC106433510, LOC106435229, LOC106438070, LOC106438467, LOC106445364, LOC106450268, LOC106451021, LOC111205300

These steps make up the pathway: Citrulline biosynthesis
Plant Reactome R-BNA-1119495; GO: L-citrulline biosynthetic process (GO:0019240)

Part of: Amino acid biosynthesis